L-phenylalanine biosynthesis in Cystobacter ferrugineus

Class: Amino-acid biosynthesis. Proteins placed by automatic annotation (unreviewed entries).

Sub-pathway: phenylpyruvate from prephenate
Step 1 of 1: prephenate dehydratase (EC 4.2.1.51). Genes: BON30_19210 (A0A1L9BBG8)
  prephenate + H(+) = 3-phenylpyruvate + CO2 + H2O [RHEA:21648]
Step 1 of 1: prephenate dehydratase (EC 4.2.1.51); chorismate mutase (EC 5.4.99.5). Genes: BON30_19215 (A0A1L9BBL9)
  prephenate + H(+) = 3-phenylpyruvate + CO2 + H2O [RHEA:21648]
  chorismate = prephenate [RHEA:13897]
